EMBL GEMs Atopobium deltae DNF00019: Cell Envelope Biosynthesis
Organism: Atopobium deltae DNF00019
42 reactions and 23 genes.
The model file names no subsystems; reactions are grouped by the subsystem or pathway that their identifiers have in BiGG, VMH, KEGG or MetaCyc, so a group may be only a fragment of its pathway.

1. Acyl-[acyl-carrier-protein] synthetase (n-C14:0), EC 6.2.1.20
   Acyl carrier protein + ATP + Tetradecanoate (n-C14:0) => AMP + Myristoyl-ACP (n-C14:0ACP) + Diphosphate  (cytosol)

2. Acyl-[acyl-carrier-protein] synthetase  (n-C16:0), EC 6.2.1.20
   Acyl carrier protein + ATP + Hexadecanoate (n-C16:0) => AMP + Palmitoyl-ACP (n-C16:0ACP) + Diphosphate  (cytosol)

3. Acyl-[acyl-carrier-protein] synthetase  (n-C18:1)
   Acyl carrier protein + ATP + Octadecenoate (n-C18:1) => AMP + Cis-octadec-11-enoyl-[acyl-carrier protein] (n-C18:1) + Diphosphate  (cytosol)

4. Acyl-[acyl-carrier-protein] synthetase  (n-C18:0), EC 6.2.1.20
   Acyl carrier protein + ATP + Octadecanoate (n-C18:0) => AMP + Octadecanoyl-ACP (n-C18:0ACP) + Diphosphate  (cytosol)

5. Acyl-[acyl-carrier-protein] synthetase  (n-C12:0), EC 6.2.1.
   Acyl carrier protein + ATP + Dodecanoate (n-C12:0) => AMP + Dodecanoyl-ACP (n-C12:0ACP) + Diphosphate  (cytosol)

6. D-alanine-D-alanine ligase (reversible), EC 6.3.2.4
   2 D-Alanine + ATP <=> ADP + D-Alanyl-D-alanine + H+ + Phosphate  (cytosol)
   Genes: WP_066305207.1

7. UDP-N-acetylmuramoyl-L-alanyl-D-glutamyl-meso-2,6-diaminopimeloyl-D-alanyl-D-alanine synthetase, EC 6.3.2.10
   D-Alanyl-D-alanine + ATP + UDP-N-acetylmuramoyl-L-alanyl-D-gamma-glutamyl-meso-2,6-diaminopimelate => ADP + H+ + Phosphate + UDP-N-acetylmuramoyl-L-alanyl-D-glutamyl-meso-2,6-diaminopimeloyl-D-alanyl-D-alanine  (cytosol)
   Genes: WP_066305312.1

8. Phospho-N-acetylmuramoyl-pentapeptide-transferase (meso-2,6-diaminopimelate), EC 2.7.8.13
   Undecaprenyl phosphate + UDP-N-acetylmuramoyl-L-alanyl-D-glutamyl-meso-2,6-diaminopimeloyl-D-alanyl-D-alanine => Undecaprenyl-diphospho-N-acetylmuramoyl-L-alanyl-D-glutamyl-meso-2,6-diaminopimeloyl-D-alanyl-D-alanine + UMP  (cytosol)
   Genes: WP_066305310.1

9. UDP-N-acetylglucosamine-N-acetylmuramyl-(pentapeptide)pyrophosphoryl-undecaprenol N-acetylglucosamine transferase, EC 2.4.1.227
   UDP-N-acetyl-D-glucosamine + Undecaprenyl-diphospho-N-acetylmuramoyl-L-alanyl-D-glutamyl-meso-2,6-diaminopimeloyl-D-alanyl-D-alanine => H+ + Undecaprenyl-diphospho-N-acetylmuramoyl-(N-acetylglucosamine)-L-ala-D-glu-meso-2,6-diaminopimeloyl-D-ala-D-ala + UDP  (cytosol)
   Genes: WP_082715612.1

10. Fatty-acid-CoA ligase (hexadecenoate transport via vectoral Co-A coupling)
   ATP [cytosol] + Coenzyme A [cytosol] + H+ [periplasm] + Hexadecenoate (n-C16:1) [periplasm] => AMP [cytosol] + H+ [cytosol] + Hexadecenoyl-CoA (n-C16:1CoA) [cytosol] + Diphosphate [cytosol]

11. Fatty-acid-CoA thioesterase (hexadecenoate)
   H2O + Hexadecenoyl-CoA (n-C16:1CoA) => Coenzyme A + H+ + Hexadecenoate (n-C16:1)  (cytosol)

12. Glucosamine-1-phosphate N-acetyltransferase, EC 2.3.1.157
   Acetyl-CoA + D-Glucosamine 1-phosphate => N-Acetyl-D-glucosamine 1-phosphate + Coenzyme A + H+  (cytosol)
   Genes: WP_066304859.1 or WP_066306378.1

13. UDP-N-acetylglucosamine diphosphorylase, EC 2.7.7.23
   N-Acetyl-D-glucosamine 1-phosphate + H+ + UTP => Diphosphate + UDP-N-acetyl-D-glucosamine  (cytosol)
   Genes: WP_066304859.1 or WP_066306378.1

14. UDP-N-acetylglucosamine 1-carboxyvinyltransferase, EC 2.5.1.7
   Phosphoenolpyruvate + UDP-N-acetyl-D-glucosamine => Phosphate + UDP-N-acetyl-3-O-(1-carboxyvinyl)-D-glucosamine  (cytosol)
   Genes: WP_066304693.1

15. UDP-N-acetylenolpyruvoylglucosamine reductase, EC 1.3.1.98
   H+ + Nicotinamide adenine dinucleotide phosphate - reduced + UDP-N-acetyl-3-O-(1-carboxyvinyl)-D-glucosamine => Nicotinamide adenine dinucleotide phosphate + UDP-N-acetylmuramate  (cytosol)
   Genes: WP_066306359.1

16. UDP-N-acetylmuramoyl-L-alanine synthetase, EC 6.3.2.8
   L-Alanine + ATP + UDP-N-acetylmuramate => ADP + H+ + Phosphate + UDP-N-acetylmuramoyl-L-alanine  (cytosol)
   Genes: WP_082715611.1

17. UDP-N-acetylmuramoyl-L-alanyl-D-glutamate synthetase, EC 6.3.2.9
   ATP + D-Glutamate + UDP-N-acetylmuramoyl-L-alanine => ADP + H+ + Phosphate + UDP-N-acetylmuramoyl-L-alanyl-D-glutamate  (cytosol)
   Genes: WP_082715620.1

18. UDP-N-acetylmuramoyl-L-alanyl-D-glutamyl-meso-2,6-diaminopimelate synthetase, EC 6.3.2.13
   Meso-2,6-Diaminoheptanedioate + ATP + UDP-N-acetylmuramoyl-L-alanyl-D-glutamate => ADP + H+ + Phosphate + UDP-N-acetylmuramoyl-L-alanyl-D-gamma-glutamyl-meso-2,6-diaminopimelate  (cytosol)
   Genes: WP_066304625.1

19. Alpha-D-glucose cytidylyltransferase, EC 2.7.7.33
   CTP + D-Glucose 1-phosphate + H+ <=> Diphosphate + CDP-glucose  (cytosol)

20. CDP glucose 4 6 dehydratase, EC 4.2.1.45
   CDP-glucose => H2O + CDP-4-dehydro-6-deoxy-D-glucose  (cytosol)

21. CDP 4 dehydro 6 deoxyglucose reductase
   H+ + Nicotinamide adenine dinucleotide - reduced + CDP-4-dehydro-6-deoxy-D-glucose => H2O + Nicotinamide adenine dinucleotide + CDP-4-dehydro-3-6-dideoxy-D-glucose  (cytosol)

22. CDP abequose synthase
   H+ + Nicotinamide adenine dinucleotide - reduced + CDP-4-dehydro-3-6-dideoxy-D-glucose => Nicotinamide adenine dinucleotide + CDP-abequose  (cytosol)

23. Abequosyl transferase
   CDP-abequose + Undecaprenyl diphosphate galactose-rhamnose-mannose => CDP + H+ + Undecaprenyl diphosphate galactose-rhamnose-mannose-abequose  (cytosol)

24. O-antigen Acetyl-Transferase
   Acetyl-CoA + Undecaprenyl diphosphate galactose-rhamnose-mannose-abequose => Coenzyme A + Undecaprenyl diphosphate galactose-rhamnose-mannose-abequose-acetyl  (cytosol)

25. Glucose-1-phosphate thymidylyltransferase, EC 2.7.7.24
   DTTP + D-Glucose 1-phosphate + H+ => DTDPglucose + Diphosphate  (cytosol)
   Genes: WP_066304550.1 or WP_066306074.1

26. DTDPglucose 4,6-dehydratase, EC 4.2.1.46
   DTDPglucose => DTDP-4-dehydro-6-deoxy-D-glucose + H2O  (cytosol)
   Genes: WP_066304547.1 or WP_066306072.1

27. DTDP-4-dehydrorhamnose 3,5-epimerase, EC 5.1.3.13
   DTDP-4-dehydro-6-deoxy-D-glucose => DTDP-4-dehydro-6-deoxy-L-mannose  (cytosol)
   Genes: WP_082715522.1

28. DTDP-4-dehydrorhamnose reductase, EC 1.1.1.133
   DTDP-4-dehydro-6-deoxy-L-mannose + H+ + Nicotinamide adenine dinucleotide phosphate - reduced => DTDP-L-rhamnose + Nicotinamide adenine dinucleotide phosphate  (cytosol)
   Genes: WP_066304549.1

29. Rhamnosyl transferase
   DTDP-L-rhamnose + Undecaprenyl diphosphate galactose => DTDP + H+ + Undecaprenyl diphosphate galactose-rhamnose  (cytosol)

30. Mannosyl transferase
   GDP-D-mannose + Undecaprenyl diphosphate galactose-rhamnose => GDP + H+ + Undecaprenyl diphosphate galactose-rhamnose-mannose  (cytosol)

31. UTP-glucose-1-phosphate uridylyltransferase (irreversible), EC 2.7.7.9
   D-Glucose 1-phosphate + H+ + UTP => Diphosphate + UDPglucose  (cytosol)
   Genes: WP_066304690.1

32. Glutamine-fructose-6-phosphate transaminase, EC 2.6.1.16
   D-Fructose 6-phosphate + L-Glutamine => D-Glucosamine 6-phosphate + L-Glutamate  (cytosol)
   Genes: WP_066305083.1

33. Phosphoglucosamine mutase, EC 5.4.2.10
   D-Glucosamine 1-phosphate <=> D-Glucosamine 6-phosphate  (cytosol)
   Genes: WP_066305084.1

34. Glutamate racemase, EC 5.1.1.3
   D-Glutamate <=> L-Glutamate  (cytosol)
   Genes: WP_066304681.1

35. Murein D,D-carboxypeptidase (murein5px4p) (periplasm), EC 3.4.16.4
   H2O + Two disacharide linked murein units, pentapeptide crosslinked tetrapeptide (A2pm->D-ala) (middle of chain) => D-Alanine + Two disacharide linked murein units, tetrapeptide corsslinked tetrapeptide (A2pm->D-ala) (middle of chain)  (extracellular space)
   Genes: WP_082715643.1

36. Murein D,D-carboxypeptidase (murein5px4px4p) (periplasm), EC 3.4.16.4
   H2O + Three disacharide linked murein units (pentapeptide crosslinked tetrapeptide (A2pm->D-ala) tetrapeptide corsslinked tetrapeptide (A2pm->D-ala)) (middle of chain) => D-Alanine + Three disacharide linked murein units (tetrapeptide crosslinked tetrapeptide (A2pm->D-ala) & tetrapeptide corsslinked tetrapeptide (A2pm->D-ala)) (middle of chain)  (extracellular space)
   Genes: WP_082715643.1

37. Murein D,D-carboxypeptidase (murein5p5p) (periplasm), EC 3.4.16.4
   H2O + Two linked disacharide pentapeptide murein units (uncrosslinked, middle of chain) => D-Alanine + Two linked disacharide pentapeptide and tetrapeptide murein units (uncrosslinked, middle of chain)  (extracellular space)
   Genes: WP_082715643.1

38. Murein D,D-carboxypeptidase (murein5p4p) (periplasm), EC 3.4.16.4
   H2O + Two linked disacharide pentapeptide and tetrapeptide murein units (uncrosslinked, middle of chain) => D-Alanine + Two linked disacharide tetrapeptide murein units (uncrosslinked, middle of chain)  (extracellular space)
   Genes: WP_082715643.1

39. Murein D,D-carboxypeptidase (murein5p3p) (periplasm), EC 3.4.16.4
   H2O + Two linked disacharide pentapeptide and tripeptide murein units (uncrosslinked, middle of chain) => D-Alanine + Two linked disacharide tetrapeptide and tripeptide murein units (uncrosslinked, middle of chain)  (extracellular space)
   Genes: WP_082715643.1

40. Undecaprenyl-diphosphatase
   H2O + Undecaprenyl diphosphate => H+ + Phosphate + Undecaprenyl phosphate  (cytosol)
   Genes: WP_066306420.1

41. Undecaprenol-phosphate galactosephosphotransferase
   2 H+ + Undecaprenyl phosphate + UDPgalactose => UMP + Undecaprenyl diphosphate galactose  (cytosol)

42. Undecaprenyl-diphosphatase (periplasm)
   H2O + Undecaprenyl diphosphate => H+ + Phosphate + Undecaprenyl phosphate  (extracellular space)
   Genes: WP_066306420.1

Genes: WP_066305207.1, WP_066304859.1, WP_066306378.1, WP_066304550.1, WP_066306074.1, WP_066304690.1, WP_066305083.1, WP_066304681.1, WP_082715643.1, WP_066305310.1, WP_066305084.1, WP_082715522.1, WP_066304549.1, WP_066304547.1, WP_066306072.1, WP_066304625.1, WP_066304693.1, WP_082715612.1, WP_082715620.1, WP_082715611.1, WP_066306359.1, WP_066306420.1, WP_066305312.1